A KEGG organism pathway
Organism: Zobellia galactanivorans (Prokaryotes > Bacteria > Bacteroidota > Zobellia)
Derived from the reference map by orthology, which does not show that the pathway is active here.

[Reaction sequence 1]
1. Phosphatidate => CDP-diacylglycerol. CTP + Phosphatidate <=> Diphosphate + CDP-diacylglycerol (R01799, EC 2.7.7.41). Catalysed by phosphatidate cytidylyltransferase: cdsA (ZOBELLIA_695).
2. CDP-diacylglycerol => Phosphatidylserine. CDP-diacylglycerol + L-Serine <=> CMP + Phosphatidylserine (R01800, EC 2.7.8.8). Catalysed by CDP-diacylglycerol---serine O-phosphatidyltransferase: pssA (ZOBELLIA_2950).
3. Phosphatidylserine => Phosphatidylethanolamine. Phosphatidylserine <=> Phosphatidylethanolamine + CO2 (R02055, EC 4.1.1.65). Catalysed by phosphatidylserine decarboxylase: psd (ZOBELLIA_696).

[Further reactions]
* 1,2-Diacyl-sn-glycerol => Phosphatidate. ATP + 1,2-Diacyl-sn-glycerol <=> ADP + Phosphatidate (R02240, EC 2.7.1.107). Catalysed by diacylglycerol kinase (ATP): dgkA (ZOBELLIA_4613).
* Phosphatidylcholine => 1-Acyl-sn-glycero-3-phosphocholine. Phosphatidylcholine + H2O <=> 1-Acyl-sn-glycero-3-phosphocholine + Fatty acid (R01315, EC 3.1.1.4). Catalysed by phospholipase A1/A2: pldA (ZOBELLIA_3566).
* Phosphatidylcholine => 2-Acyl-sn-glycero-3-phosphocholine. Phosphatidylcholine + H2O <=> 2-Acyl-sn-glycero-3-phosphocholine + Fatty acid (R01316, EC 3.1.1.32). Catalysed by phospholipase A1/A2: pldA.
* sn-Glycero-3-phosphocholine => sn-Glycerol 3-phosphate + Choline. sn-Glycero-3-phosphocholine + H2O <=> Choline + sn-Glycerol 3-phosphate (R01030, EC 3.1.4.46). Catalysed by glycerophosphoryl diester phosphodiesterase: glpQ (ZOBELLIA_1247), ZOBELLIA_3003, ZOBELLIA_366, ugpQ (ZOBELLIA_993).
* sn-Glycerol 3-phosphate <=> Glycerone phosphate. sn-Glycerol 3-phosphate + NAD+ <=> Glycerone phosphate + NADH + H+ (R00842, EC 1.1.1.94). Catalysed by glycerol-3-phosphate dehydrogenase (NAD(P)+): gpsA (ZOBELLIA_1467).
* 1-Acyl-sn-glycerol 3-phosphate => Phosphatidate. Phosphatidate + CoA <=> 1-Acyl-sn-glycerol 3-phosphate + Acyl-CoA (R02241, EC 2.3.1.51). Catalysed by 1-acyl-sn-glycerol-3-phosphate acyltransferase: ZOBELLIA_1794, plsC (ZOBELLIA_1883).
* sn-Glycerol 3-phosphate <=> Glycerone phosphate. sn-Glycerol 3-phosphate + NADP+ <=> Glycerone phosphate + NADPH + H+ (R00844, EC 1.1.1.94). Catalysed by glycerol-3-phosphate dehydrogenase (NAD(P)+): gpsA.
* sn-Glycerol 3-phosphate <=> Glycerone phosphate. sn-Glycerol 3-phosphate + FAD <=> Glycerone phosphate + FADH2 (R00848, EC 1.1.5.3). Catalysed by glycerol-3-phosphate dehydrogenase: glpD (ZOBELLIA_1468).
* Phosphatidylserine => 2-Acyl-sn-glycero-3-phosphoserine. Phosphatidylserine + H2O <=> 2-Acyl-sn-glycero-3-phosphoserine + Fatty acid (R04034, EC 3.1.1.32). Catalysed by phospholipase A1/A2: pldA.
* Phosphatidylethanolamine => 1-Acyl-sn-glycero-3-phosphoethanolamine. Phosphatidylethanolamine + H2O <=> 1-Acyl-sn-glycero-3-phosphoethanolamine + Fatty acid (R02053, EC 3.1.1.4). Catalysed by phospholipase A1/A2: pldA.
* sn-Glycero-3-phosphoethanolamine => Ethanolamine + sn-Glycerol 3-phosphate. sn-Glycero-3-phosphoethanolamine + H2O <=> Ethanolamine + sn-Glycerol 3-phosphate (R01470, EC 3.1.4.46). Catalysed by glycerophosphoryl diester phosphodiesterase: glpQ, ZOBELLIA_3003, ZOBELLIA_366, ugpQ.
* Phosphatidylethanolamine => 2-Acyl-sn-glycero-3-phosphoethanolamine. Phosphatidylethanolamine + H2O <=> 2-Acyl-sn-glycero-3-phosphoethanolamine + Fatty acid (R02054, EC 3.1.1.32). Catalysed by phospholipase A1/A2: pldA.
* Phosphatidylglycerol => Cardiolipin. 2 Phosphatidylglycerol <=> Cardiolipin + Glycerol (R07390, EC 2.7.8.-). Catalysed by cardiolipin synthase A/B: clsA2 (ZOBELLIA_3842), clsA1 (ZOBELLIA_75).

[Compounds on the reference map, across all species]
Acyl-CoA; Acetaldehyde; sn-Glycerol 3-phosphate; Glycerone phosphate; Choline; Phosphatidylcholine; Ethanolamine; CDP-diacylglycerol; CDP-choline; Phosphatidylglycerol; Ethanolamine phosphate; Phosphatidylethanolamine; Phosphatidate; CDP-glycerol; CDP-ethanolamine; Choline phosphate; sn-Glycerol 1-phosphate; 1,2-Diacyl-sn-glycerol; sn-Glycero-3-phosphocholine; 1-Acyl-sn-glycerol 3-phosphate; 1-Phosphatidyl-D-myo-inositol; N-Methylethanolamine phosphate; sn-Glycero-3-phosphoethanolamine; Phosphatidyl-N-methylethanolamine; Acetylcholine; Phosphatidylserine; Acylglycerone phosphate; 1-Acylglycerophosphoinositol; L-Serine-phosphoethanolamine; Phosphatidylglycerophosphate; 2-Acyl-sn-glycerol 3-phosphate; 1-Acyl-sn-glycero-3-phosphocholine; 2-Acyl-sn-glycero-3-phosphocholine; Phosphatidyl-N-dimethylethanolamine; 1-Acyl-sn-glycero-3-phosphoethanolamine; 3-(O-Geranylgeranyl)-sn-glycerol 1-phosphate; 2,3-Bis-(O-geranylgeranyl)-sn-glycerol 1-phosphate; 2-Acyl-sn-glycero-3-phosphoethanolamine; 2-Acyl-sn-glycero-3-phosphoserine; Aminoacyl-phosphatidylglycerol; Cardiolipin; Triethanolamine; Diethanolamine; Phosphodimethylethanolamine; CDP-2,3-bis-(O-geranylgeranyl)-sn-glycerol; 1-Acyl-sn-glycero-3-phosphoserine; 1-Acyl-sn-glycero-3-phosphoglycerol; Monolysocardiolipin; Diacylglycerylhomoserine; Diacylglyceryl-N,N,N-trimethylhomoserine; 2,3-Bis-(O-geranylgeranyl)-sn-glycero-1-phospho-L-serine; 2,3-Bis-(O-phytanyl)-sn-glycerol 1-phosphate

Name of this pathway: Glycerophospholipid metabolism - Zobellia galactanivorans
KEGG pathway zga00564
Class: Metabolism > Lipid metabolism

[Modules complete in this genome]
* Phosphatidylethanolamine (PE) biosynthesis, PA => PS => PE (M00093)
